# Ribosome - Qipengyuania soli
KEGG pathway qso03010
Organism: Qipengyuania soli (Prokaryotes > Bacteria > Alphaproteobacteria > Qipengyuania)
Derived from the reference map by orthology, which does not show that the pathway is active here.
Class: Genetic Information Processing > Translation

Genes:
IRL76_09870: 16S ribosomal RNA [K01977]
IRL76_09855: 23S ribosomal RNA [K01980]
rrf (IRL76_09850): 5S ribosomal RNA [K01985]
rpsA (IRL76_07010): 30S ribosomal protein S1 [K02945]
rpsB (IRL76_03780): 30S ribosomal protein S2 [K02967]
rpsC (IRL76_07790): 30S ribosomal protein S3 [K02982]
rpsD (IRL76_05050): 30S ribosomal protein S4 [K02986]
rpsE (IRL76_07735): 30S ribosomal protein S5 [K02988]
rpsF (IRL76_06825): 30S ribosomal protein S6 [K02990]
rpsG (IRL76_07840): 30S ribosomal protein S7 [K02992]
rpsH (IRL76_07750): 30S ribosomal protein S8 [K02994]
rpsI (IRL76_12950): 30S ribosomal protein S9 [K02996]
rpsJ (IRL76_07825): 30S ribosomal protein S10 [K02946]
rpsK (IRL76_07700): 30S ribosomal protein S11 [K02948]
rpsL (IRL76_07845): 30S ribosomal protein S12 [K02950]
rpsM (IRL76_07705): 30S ribosomal protein S13 [K02952]
rpsN (IRL76_07755): 30S ribosomal protein S14 [K02954]
rpsO (IRL76_09215): 30S ribosomal protein S15 [K02956]
rpsP (IRL76_06960): 30S ribosomal protein S16 [K02959]
rpsQ (IRL76_07775): 30S ribosomal protein S17 [K02961]
IRL76_06830: 30S ribosomal protein S18 [K02963]
rpsS (IRL76_07800): 30S ribosomal protein S19 [K02965]
rpsT (IRL76_10650): 30S ribosomal protein S20 [K02968]
IRL76_01665: 30S ribosomal protein S21 [K02970]
rplA (IRL76_01090): 50S ribosomal protein L1 [K02863]
rplB (IRL76_07805): 50S ribosomal protein L2 [K02886]
rplC (IRL76_07820): 50S ribosomal protein L3 [K02906]
rplD (IRL76_07815): 50S ribosomal protein L4 [K02926]
rplE (IRL76_07760): 50S ribosomal protein L5 [K02931]
rplF (IRL76_07745): 50S ribosomal protein L6 [K02933]
rplI (IRL76_06835): 50S ribosomal protein L9 [K02939]
rplJ (IRL76_11470): 50S ribosomal protein L10 [K02864]
rplK (IRL76_01085): 50S ribosomal protein L11 [K02867]
rplL (IRL76_11475): 50S ribosomal protein L7/L12 [K02935]
rplM (IRL76_12955): 50S ribosomal protein L13 [K02871]
rplN (IRL76_07770): 50S ribosomal protein L14 [K02874]
IRL76_07725: 50S ribosomal protein L15 [K02876]
rplP (IRL76_07785): 50S ribosomal protein L16 [K02878]
rplQ (IRL76_07690): 50S ribosomal protein L17 [K02879]
rplR (IRL76_07740): 50S ribosomal protein L18 [K02881]
rplS (IRL76_06930): 50S ribosomal protein L19 [K02884]
rplT (IRL76_12160): 50S ribosomal protein L20 [K02887]
rplU (IRL76_03275): 50S ribosomal protein L21 [K02888]
rplV (IRL76_07795): 50S ribosomal protein L22 [K02890]
IRL76_07810: 50S ribosomal protein L23 [K02892]
rplX (IRL76_07765): 50S ribosomal protein L24 [K02895]
IRL76_05320: 50S ribosomal protein L25/general stress protein Ctc [K02897]
rpmA (IRL76_03280): 50S ribosomal protein L27 [K02899]
rpmB (IRL76_13105): 50S ribosomal protein L28 [K02902]
rpmC (IRL76_07780): 50S ribosomal protein L29 [K02904]
rpmD (IRL76_07730): 50S ribosomal protein L30 [K02907]
rpmE (IRL76_03845): 50S ribosomal protein L31 [K02909]
rpmF (IRL76_08415): 50S ribosomal protein L32 [K02911]
rpmG (IRL76_13760): 50S ribosomal protein L33 [K02913]
rpmH (IRL76_10765): 50S ribosomal protein L34 [K02914]
rpmI (IRL76_12165): 50S ribosomal protein L35 [K02916]
rpmJ (IRL76_10805): 50S ribosomal protein L36 [K02919]
